Organism: Photorhabdus khanii NC19. Proteins placed by automatic annotation (unreviewed entries).

Sub-pathway: 2-amino-4-hydroxy-6-hydroxymethyl-7,8-dihydropteridine diphosphate from 7,8-dihydroneopterin triphosphate
Step 3 of 4: dihydroneopterin aldolase (EC 4.1.2.25); 7,8-dihydroneopterin epimerase (EC 5.1.99.8). Genes: PTE_00151 (W3VD61)
  7,8-dihydroneopterin = 6-hydroxymethyl-7,8-dihydropterin + glycolaldehyde [RHEA:10540]
  7,8-dihydroneopterin = 7,8-dihydromonapterin [RHEA:45328]

Sub-pathway: 7,8-dihydrofolate from 2-amino-4-hydroxy-6-hydroxymethyl-7,8-dihydropteridine diphosphate and 4-aminobenzoate
Step 1 of 2: dihydropteroate synthase (EC 2.5.1.15). Genes: PTE_01301 (W3VA32)
  (7,8-dihydropterin-6-yl)methyl diphosphate + 4-aminobenzoate = 7,8-dihydropteroate + diphosphate [RHEA:19949]
Step 2 of 2: tetrahydrofolate synthase (EC 6.3.2.17); dihydrofolate synthase (EC 6.3.2.12). Genes: PTE_00756 (W3VCN9)
  (6S)-5,6,7,8-tetrahydrofolyl-(gamma-L-Glu)(n) + L-glutamate + ATP = (6S)-5,6,7,8-tetrahydrofolyl-(gamma-L-Glu)(n+1) + ADP + phosphate + H(+) [RHEA:10580]
  7,8-dihydropteroate + L-glutamate + ATP = 7,8-dihydrofolate + ADP + phosphate + H(+) [RHEA:23584]
  10-formyltetrahydrofolyl-(gamma-L-Glu)(n) + L-glutamate + ATP = 10-formyltetrahydrofolyl-(gamma-L-Glu)(n+1) + ADP + phosphate + H(+) [RHEA:51904]
  (6R)-5,10-methylenetetrahydrofolyl-(gamma-L-Glu)(n) + L-glutamate + ATP = (6R)-5,10-methylenetetrahydrofolyl-(gamma-L-Glu)(n+1) + ADP + phosphate + H(+) [RHEA:51912]

Sub-pathway: 5,6,7,8-tetrahydrofolate from 7,8-dihydrofolate
Step 1 of 1: dihydrofolate reductase (EC 1.5.1.3). Genes: PTE_01067 (W3V922)
  (6S)-5,6,7,8-tetrahydrofolate + NADP(+) = 7,8-dihydrofolate + NADPH + H(+) [RHEA:15009]

Not placed at a step:
Other members. Genes: PTE_04102 (W3V3I2)

Pathway: tetrahydrofolate biosynthesis (cofactor biosynthesis) in Photorhabdus khanii NC19.
